Organism: Oryza sativa ssp. indica
Source: MapMan bin assignment (PLAZA 5.0)

Genes assigned to this bin (1):
- OsR498G0714432100.01

MapMan bin: Cell cycle organisation > mitosis and meiosis > chromatin condensation > condensin II complex > component CAP-H2
Identifier: 13.3.1.3.3
Parent bin: Cell cycle organisation > mitosis and meiosis > chromatin condensation > condensin II complex
